L-threonine degradation via propanoate pathway in Acetatifactor muris

Class: Amino-acid degradation. Proteins placed by automatic annotation (unreviewed entries).

Sub-pathway: propanoate from L-threonine
Step 1 of 4: threonine ammonia-lyase (EC 4.3.1.19). Genes: tdcB (AMURIS_01250, A0A2K4ZDL5)
  L-threonine = 2-oxobutanoate + NH4(+) [RHEA:22108]
